L-tryptophan biosynthesis in Acetobacter senegalensis

Class: Amino-acid biosynthesis. Proteins placed by automatic annotation (unreviewed entries).

Sub-pathway: L-tryptophan from chorismate
Step 1 of 5: anthranilate synthase (EC 4.1.3.27). Genes: trpE (ASN_3626, A0A0U5BEZ2)
  chorismate + L-glutamine = anthranilate + pyruvate + L-glutamate + H(+) [RHEA:21732]
Step 2 of 5: anthranilate phosphoribosyltransferase (EC 2.4.2.18). Genes: trpD (ASN_3628, A0A0U5EZN8)
  N-(5-phospho-beta-D-ribosyl)anthranilate + diphosphate = 5-phospho-alpha-D-ribose 1-diphosphate + anthranilate [RHEA:11768]
Step 3 of 5: phosphoribosylanthranilate isomerase (EC 5.3.1.24). Genes: trpF (ASN_1249, A0A0U5EVT4)
  N-(5-phospho-beta-D-ribosyl)anthranilate = 1-(2-carboxyphenylamino)-1-deoxy-D-ribulose 5-phosphate [RHEA:21540]
Step 4 of 5: indole-3-glycerol-phosphate synthase (EC 4.1.1.48). Genes: trpC (ASN_3629, A0A0U5BDU9)
  1-(2-carboxyphenylamino)-1-deoxy-D-ribulose 5-phosphate + H(+) = (1S,2R)-1-C-(indol-3-yl)glycerol 3-phosphate + CO2 + H2O [RHEA:23476]
Step 5 of 5: tryptophan synthase (EC 4.2.1.20). Genes: trpB (ASN_1909, A0A0U5ETR5), trpA (ASN_1910, A0A0U5FNA3)
  (1S,2R)-1-C-(indol-3-yl)glycerol 3-phosphate + L-serine = D-glyceraldehyde 3-phosphate + L-tryptophan + H2O [RHEA:10532]
